A KEGG organism pathway
Organism: Pistacia vera (pistachio) (Eukaryotes > Plants > Eudicots > Sumac family)
The steps and any description are KEGG's general ones. This genome's genes are matched to them by orthology.

## Reaction sequence 1
1) D-Ribulose 1,5-bisphosphate => 2-Phosphoglycolate + 3-Phospho-D-glycerate. D-Ribulose 1,5-bisphosphate + Oxygen <=> 3-Phospho-D-glycerate + 2-Phosphoglycolate (R03140, EC 4.1.1.39). Catalysed by ribulose-bisphosphate carboxylase large chain: rbcL (33127488); ribulose-bisphosphate carboxylase small chain: 116114243, 116114245, 116115639, 116117461, 116124297, 116143320.
2) 2-Phosphoglycolate => Glycolate. 2-Phosphoglycolate + H2O <=> Glycolate + Orthophosphate (R01334, EC 3.1.3.18). Catalysed by phosphoglycolate phosphatase: 116105061, 116107187, 116107208.
3) Glycolate + Oxygen <=> Glyoxylate + Hydrogen peroxide (R00475, EC 1.1.3.15). Catalysed by (S)-2-hydroxy-acid oxidase: 116105172, 116118089, 116130930, 116140326.
4) Hydrogen peroxide => Oxygen. 2 Hydrogen peroxide <=> Oxygen + 2 H2O (R00009, EC 1.11.1.6). Catalysed by catalase: 116112642, 116112643.
5) From the product of step 3: Glyoxylate + L-Glutamate => 2-Oxoglutarate + Glycine. Glycine + 2-Oxoglutarate <=> Glyoxylate + L-Glutamate (R00372, EC 2.6.1.4, 2.6.1.44). Catalysed by alanine-glyoxylate transaminase / (R)-3-amino-2-methylpropionate-pyruvate transaminase: 116108981, 116125964, 116126036, 116131790, 116139126; alanine-glyoxylate transaminase / serine-glyoxylate transaminase / serine-pyruvate transaminase: 116135581; glutamate--glyoxylate aminotransferase: 116118556.
  Alternative to step 5: Glyoxylate => Glycine. L-Alanine + Glyoxylate <=> Pyruvate + Glycine (R00369, EC 2.6.1.44). Catalysed by alanine-glyoxylate transaminase / (R)-3-amino-2-methylpropionate-pyruvate transaminase: 116108981, 116125964, 116126036, 116131790, 116139126; alanine-glyoxylate transaminase / serine-glyoxylate transaminase / serine-pyruvate transaminase: 116135581; glutamate--glyoxylate aminotransferase: 116118556.
6) Glycine => L-Serine. 5,10-Methylenetetrahydrofolate + Glycine + H2O <=> Tetrahydrofolate + L-Serine (R00945, EC 2.1.2.1). Catalysed by glycine hydroxymethyltransferase: 116110050, 116123294, 116124778, 116131490, 116136957, 116137681, 116140086, 116143940.
7) L-Serine + Glyoxylate <=> Hydroxypyruvate + Glycine (R00588, EC 2.6.1.45). Catalysed by alanine-glyoxylate transaminase / serine-glyoxylate transaminase / serine-pyruvate transaminase: 116135581.
8) Hydroxypyruvate => D-Glycerate. D-Glycerate + NAD+ <=> Hydroxypyruvate + NADH + H+ (R01388, EC 1.1.1.29, 1.1.1.81). Catalysed by glycerate dehydrogenase: 116108377; glyoxylate/hydroxypyruvate reductase: 116109359, 116109360, 116115437, 116115440, 116122840, 116126189, 116126202, 116126208, 116126230, 116144034, 116144068. Alternatively: D-Glycerate + NADP+ <=> Hydroxypyruvate + NADPH + H+ (R01392, EC 1.1.1.79, 1.1.1.81). Catalysed by glyoxylate/hydroxypyruvate reductase: 116109359, 116109360, 116115437, 116115440, 116122840, 116126189, 116126202, 116126208, 116126230, 116144034, 116144068; glyoxylate/succinic semialdehyde reductase: 116139968, 116145001.
9) D-Glycerate => 3-Phospho-D-glycerate. ATP + D-Glycerate <=> ADP + 3-Phospho-D-glycerate (R01514, EC 2.7.1.31). Catalysed by D-glycerate 3-kinase: 116118134.
10) From the product of step 7: Glycine => Ammonia. Glycine + Tetrahydrofolate + NAD+ <=> 5,10-Methylenetetrahydrofolate + Ammonia + CO2 + NADH + H+ (R01221, EC 1.4.1.27). Catalysed by glycine cleavage system P protein (glycine dehydrogenase): 116143266; dihydrolipoyl dehydrogenase: 116110904, 116122790, 116122832; glycine cleavage system T protein (aminomethyltransferase): 116129179, 116142911; glycine cleavage system H protein: 116117509, 116126587, 116146812.

## Reaction sequence 2
1) Acetyl-CoA + Oxaloacetate <=> Citrate. Citrate + CoA <=> Acetyl-CoA + H2O + Oxaloacetate (R00351, EC 2.3.3.1). Catalysed by citrate synthase: 116116065, 116116075, 116133215.
2) Citrate <=> cis-Aconitate. Citrate <=> cis-Aconitate + H2O (R01325, EC 4.2.1.3). Catalysed by aconitate hydratase: 116120836, 116129334, 116136923, 116137237.
3) cis-Aconitate <=> Isocitrate. Isocitrate <=> cis-Aconitate + H2O (R01900, EC 4.2.1.3). Catalysed by aconitate hydratase: 116120836, 116129334, 116136923, 116137237.
4) Isocitrate => Glyoxylate. Isocitrate <=> Succinate + Glyoxylate (R00479, EC 4.1.3.1). Catalysed by isocitrate/methylisocitrate lyase: 116136933.
5) Acetyl-CoA + Glyoxylate <=> (S)-Malate. (S)-Malate + CoA <=> Acetyl-CoA + H2O + Glyoxylate (R00472, EC 2.3.3.9). Catalysed by malate synthase: 116130274, 116135407.
6) (S)-Malate <=> Oxaloacetate. (S)-Malate + NAD+ <=> Oxaloacetate + NADH + H+ (R00342, EC 1.1.1.37). Catalysed by malate dehydrogenase: 116110827, 116121985, 116128092; malate dehydrogenase: 116122330, 116126744, 116141546, 116142502, 116142899.

## Further reactions
  Acetyl-CoA => Acetoacetyl-CoA. 2 Acetyl-CoA <=> CoA + Acetoacetyl-CoA (R00238, EC 2.3.1.9). Catalysed by acetyl-CoA C-acetyltransferase: 116128798, 116132956.
  Formate <=> CO2. Formate + NAD+ <=> H+ + CO2 + NADH (R00519, EC 1.17.1.9). Catalysed by formate dehydrogenase: 116121344, 116123710.
  Oxalate => Oxalyl-CoA. ATP + Oxalate + CoA <=> AMP + Diphosphate + Oxalyl-CoA (R01558, EC 6.2.1.8). Catalysed by oxalate---CoA ligase: 116136921, 116146991.
  Glycolate <=> Glyoxylate. Glycolate + NADP+ <=> Glyoxylate + NADPH + H+ (R00465, EC 1.1.1.79). Catalysed by glyoxylate/hydroxypyruvate reductase: 116109359, 116109360, 116115437, 116115440, 116122840, 116126189, 116126202, 116126208, 116126230, 116144034, 116144068; glyoxylate/succinic semialdehyde reductase: 116139968, 116145001.
  Glycolate <=> Glyoxylate. Glycolate + NAD+ <=> Glyoxylate + NADH + H+ (R00717, EC 1.1.1.29). Catalysed by glycerate dehydrogenase: 116108377.
  L-Glutamate => L-Glutamine. ATP + L-Glutamate + Ammonia <=> ADP + Orthophosphate + L-Glutamine (R00253, EC 6.3.1.2). Catalysed by glutamine synthetase: 116106872, 116113700, 116120074, 116124802, 116130797.
  L-Glutamine + 2-Oxoglutarate => L-Glutamate. 2 L-Glutamate + 2 Oxidized ferredoxin <=> L-Glutamine + 2-Oxoglutarate + 2 Reduced ferredoxin + 2 H+ (R00021, EC 1.4.7.1). Catalysed by glutamate synthase (ferredoxin): 116132388.
  Acetate => Acetyl-CoA. ATP + Acetate + CoA <=> AMP + Diphosphate + Acetyl-CoA (R00235, EC 6.2.1.1). Catalysed by acetyl-CoA synthetase: 116119239; acetate/butyrate---CoA ligase: 116122776, 116122829.
  N-Formylderivatives => Formate. Formamide + H2O <=> Formate + Ammonia (R00524, EC 3.5.1.49). Catalysed by formamidase: 116111347, 116137517.
  N-Formylderivatives => Formate. 10-Formyltetrahydrofolate + H2O <=> Formate + Tetrahydrofolate (R00944, EC 3.5.1.10). Catalysed by formyltetrahydrofolate deformylase: 116120799.

## Other genes on the map
  116136189: glyoxylate/hydroxypyruvate reductase

Name of this pathway: Glyoxylate and dicarboxylate metabolism - Pistacia vera (pistachio)
KEGG pathway pvy00630
Class: Metabolism > Carbohydrate metabolism

## Modules complete in this genome
  Glyoxylate cycle (M00012)
  Glycine cleavage system (M00621)
  Photorespiration (M00532)
